EMBL GEMs Glaciecola punicea ACAM 611: genome-scale metabolic model of Glaciecola punicea ACAM 611
Built automatically with CarveMe from the RefSeq genome (Machado et al. 2018, PMID 30192979).

The model has 1589 reactions, 1163 metabolites and 727 genes. Metabolites by compartment: cytosol 789, periplasm 226, extracellular space 148.
The model file names no subsystems; reactions are grouped by the subsystem or pathway that their identifiers have in BiGG, VMH, KEGG or MetaCyc, so a group may be only a fragment of its pathway.

Subsystems (reactions, genes):
- Glycerophospholipid metabolism: 172, 18
- Exchange and demand reactions: 146, 0
- Cofactor and Prosthetic Group Biosynthesis: 136, 128
- Cell Envelope Biosynthesis: 116, 41
- Transport, Inner Membrane: 102, 18
- Nucleotide Salvage Pathway: 99, 52
- Transport, Outer Membrane Porin: 84, 2
- Alternate Carbon Metabolism: 77, 61
- Membrane Lipid Metabolism: 57, 31
- Transport: 34, 29
- Arginine and proline metabolism: 31, 30
- Inorganic Ion Transport and Metabolism: 27, 18
- Murein Recycling: 26, 16
- Transport, extracellular: 26, 21
- Transport, Outer Membrane: 24, 8
- Purine and Pyrimidine Biosynthesis: 24, 22
- Valine, leucine, and isoleucine metabolism: 20, 15
- Glycolysis / Gluconeogenesis: 20, 26
- Lipopolysaccharide Biosynthesis / Recycling: 20, 20
- Methionine Metabolism: 19, 17
- Tyrosine, Tryptophan, and Phenylalanine Metabolism: 19, 16
- Oxidative Phosphorylation: 19, 25
- Reactions with no subsystem: 18, 13
- Cysteine Metabolism: 14, 26
- Threonine and Lysine Metabolism: 13, 16
- Pentose phosphate pathway: 13, 14
- Murein Biosynthesis: 12, 6
- Amino acids and related molecules: 11, 5
- Folate Metabolism: 11, 14
- Histidine metabolism: 10, 10
- Pyruvate metabolism: 9, 13
- Citric Acid Cycle: 9, 14
- Glycine and Serine Metabolism: 9, 12
- Anaplerotic Reactions: 7, 8
- Tyrosine metabolism: 6, 3
- Alanine and Aspartate Metabolism: 6, 7
- Lysine metabolism: 6, 5
- Aromatic Compound degradation: 6, 3
- Glutamate metabolism: 6, 9
- Nitrogen metabolism: 5, 4
- Amino Acid Metabolism: 5, 5
- Methylglyoxal Metabolism: 5, 4
- Fatty Acid Metabolism: 5, 5
- NAD Metabolism: 5, 4
- 4 hydroxyphenylacetate catabolism: 4, 1
- Fatty Acid Degradation: 3, 3
- Vitamins and Cofactor Biosynthesis: 3, 3
- Glycerolipid metabolism: 3, 6
- Carbohydrates and related molecules: 3, 2
- Nucleotides: 3, 3
- Fatty acid activation: 3, 2
- Central Metabolism: 3, 4
- Galactose metabolism: 3, 0
- Glycine, serine, alanine, and threonine metabolism: 3, 2
- Glyoxylate Metabolism: 3, 2
- Aromatic Acid Breakdown: 2, 1
- Lipids: 2, 1
- Propanoate metabolism: 2, 3
- Redox Metabolism: 2, 3
- Butanoate metabolism: 2, 2
- Aromatic Compounds Degradation, Toluene Pathway: 2, 1
- cyanophycin metabolism: 2, 2
- Riboflavin metabolism: 2, 2
- TCA cycle: 2, 1
- Putative Transporters: 2, 0
- Glyoxylate and dicarboxylate metabolism: 2, 1
- Pyrimidine metabolism: 2, 1
- Biomass and maintenance functions: 2, 3
- Gluconeogenesis: 2, 2
- Respiration: 2, 2
- Thiamine metabolism: 1, 0
- IMP Biosynthesis: 1, 2
- Stickland Reaction: 1, 1
- Starch metabolism: 1, 1
- Glycine, serine and threonine metabolism: 1, 2
- Alternate Carbon and Nitrogen source, Amines and Polyamines Metabolism: 1, 2
- Other Amino Acid Metabolism: 1, 3
- Folate biosynthesis: 1, 1
- Tetrahydrobiopterin: 1, 0
- Valine, leucine and isoleucine degradation: 1, 0
- Fructose and mannose metabolism: 1, 0
- Energy Metabolism: 1, 0
- Iron uptake and metabolism: 1, 3
- Glycogen Metabolism: 1, 1
- Purine metabolism: 1, 1
- Glutathione metabolism: 1, 2
- Terpenoid backbone biosynthesis: 1, 2
- Citrate cycle (TCA cycle): 1, 1
- Channel-type facilitator: 1, 5
- Respiratory chain: 1, 1
- Laminarine Metabolism: 1, 1
- Starch and sucrose metabolism: 1, 1
- Polyprenyl Metabolism: 1, 1
- Inositol phosphate metabolism: 1, 0
- Other: 1, 0
- Nitrite metabolism: 1, 1
- Homogentisate Pathway: 1, 1
- Pentose and glucuronate interconversions: 1, 0
- Alanine, aspartate and glutamate metabolism: 1, 1
- Oxidoreduction of electron transfer metabolites: 1, 1
- SUCC transport: 1, 1
- Phosphate and sulfur: 1, 1
- Sulfur metabolism: 1, 2
- Cofactor and Prosthetic Group Metabolism: 1, 3
- Nucleotide interconversion: 1, 0
- Nucleotides and nucleic acids: 1, 2

Biomass reaction Biomass reaction: 0.000215957 10-Formyltetrahydrofolate + 0.497466 L-Alanine + 0.000215957 S-Adenosyl-L-methionine + 0.286451 L-Arginine + 0.233442 L-Asparagine + 0.233442 L-Aspartate + 52.4155 ATP + 0.00504062 Calcium + 0.00504062 Chloride + 0.000557809 Coenzyme A + 9.68419e-05 Co2+ + 0.129292 CTP + 0.000686609 Cu2+ + 0.0886878 L-Cysteine + 0.0253397 DATP + 0.0261638 DCTP + 0.0261638 DGTP + 0.0253397 DTTP + 0.000215957 Flavin adenine dinucleotide oxidized + 0.00650293 Fe2+ + 0.00756142 Fe3+ + 0.254849 L-Glutamine + 0.254849 L-Glutamate + 0.59329 Glycine + 0.208303 GTP + 47.0666 H2O + 0.0917461 L-Histidine + 0.281354 L-Isoleucine + 0.189029 Potassium + 0.436303 L-Leucine + 0.332324 L-Lysine + 0.148832 L-Methionine + 0.00840103 Magnesium + 0.000215957 5,10-Methylenetetrahydrofolate + 0.000669178 Mn2+ + 9.68419e-05 Menaquinol 8 + 0.00177318 Nicotinamide adenine dinucleotide + 0.000432883 Nicotinamide adenine dinucleotide phosphate + 0.179414 L-Phenylalanine + 0.214074 L-Proline + 0.000215957 Pyridoxal 5'-phosphate + 0.000215957 Riboflavin + 0.208977 L-Serine + 0.004201 Sulfate + 0.000215957 5,6,7,8-Tetrahydrofolate + 0.000215957 Thiamine diphosphate + 0.245675 L-Threonine + 0.0550478 L-Tryptophan + 0.133541 L-Tyrosine + 0.0968419 Undecaprenyl-diphospho-N-acetylmuramoyl-(N-acetylglucosamine)-L-ala-D-glu-meso-2,6-diaminopimeloyl-D-ala-D-ala + 0.139553 UTP + 0.409798 L-Valine + 0.000330231 Zinc => 52.2462 ADP + 52.2462 H+ + 52.242 Phosphate + 0.749462 Diphosphate